Vang06g06920 targets
Vigna angularis, PlantRegMap

Method: promoter motif matches that lie in conserved elements or pass the FunTFBS conservation filter

Targets with a functional binding site (FunTFBS) (5):
Vang0021ss00420, Vang0057s00560, Vang01g18600, Vang0300s00220, Vang0603s00050

Targets with a motif in a conserved element (102):
Vang0137s00080, Vang08g00720, Vang06g16210, Vang10g02510, Vang04g04360, Vang0005s01530, Vang04g07990, Vang01g12420, Vang08g05850, Vang10g01130, Vang06g23160, Vang11g10520, Vang0897s00040, Vang09g06060, Vang03g01310, Vang0176s00040, Vang0807s00020, Vang07g01720, Vang03g07260, Vang0733s00020, Vang0010ss01730, Vang0011ss00220, Vang0069ss01160, Vang07g04590, Vang01g15770,
Vang09g02620, Vang0033ss01780, Vang05g02700, Vang03g09980, Vang04g17850, Vang0878s00010, Vang04g12800, Vang04g04580, Vang05g04840, Vang0322s00200, Vang0071ss00750, Vang06g01030, Vang0364s00180, Vang04g07240, Vang03g09990, Vang06g02310, Vang0363s00160, Vang03g16560, Vang04g05960, Vang06g14440, Vang04g05910, Vang0039ss00780, Vang02g07970, Vang01g17030, Vang0052ss00380,
Vang02g12130, Vang0010ss02550, Vang06g15850, Vang07g06330, Vang1263s00020, Vang01g07050, Vang05g09510, Vang03g02270, Vang07g02350, Vang0022ss04590, Vang03g16790, Vang06g10350, Vang11g01860, Vang0112s00090, Vang0010ss01900, Vang11g14030, Vang03g14250, Vang10g01230, Vang04g13980, Vang10g03700, Vang0279s00120, Vang06g11020, Vang0771s00010, Vang0454s00010, Vang07g04990,
Vang05g09470, Vang0174s00240, Vang0032ss00100, Vang05g03010, Vang05g04030, Vang11g09850, Vang10g03720, Vang0654s00120, Vang0326s00160, Vang0013ss00670, Vang03g08790, Vang0654s00090, Vang02g02760, Vang0505s00150, Vang0032ss01740, Vang0039ss00520, Vang07g02630, Vang11g15150, Vang0033ss00050, Vang06g04490, Vang02g07900, Vang06g16100, Vang01g00040, Vang05g06540, Vang09g09110,
Vang0397s00030, Vang03g10030
